# Protein homeostasis > protein quality control > Hsp60 chaperone system > Hsp60-co-chaperone (Hsp10)

Organism: Erigeron canadensis
Source: MapMan bin assignment (PLAZA 5.0)

Genes assigned to this bin (3):
- ECA233G4104
- ECA246G1146
- ECA234G4156

Identifier: 19.1.7.3
Parent bin: Protein homeostasis > protein quality control > Hsp60 chaperone system
